Selenocysteinyl-tRNA(Sec) biosynthesis in Peromyscus maniculatus bairdii

Class: Aminoacyl-tRNA biosynthesis. Proteins placed by automatic annotation (unreviewed entries).

Sub-pathway: L-seryl-tRNA(Sec) from L-serine and tRNA(Sec)
Step 1 of 1: serine--tRNA ligase (EC 6.1.1.11). Genes: Sars1 (A0A6J0DFN3)
  tRNA(Ser) + L-serine + ATP = L-seryl-tRNA(Ser) + AMP + diphosphate + H(+) [RHEA:12292]
  tRNA(Sec) + L-serine + ATP = L-seryl-tRNA(Sec) + AMP + diphosphate + H(+) [RHEA:42580]
Step 1 of 1: serine--tRNA ligase (EC 6.1.1.11). Genes: Sars1 (A0A6I9L958), Sars2 (A0A6I9LP71)
  tRNA(Sec) + L-serine + ATP = L-seryl-tRNA(Sec) + AMP + diphosphate + H(+) [RHEA:42580]
  tRNA(Ser) + L-serine + ATP = L-seryl-tRNA(Ser) + AMP + diphosphate + H(+) [RHEA:12292]

Sub-pathway: selenocysteinyl-tRNA(Sec) from L-seryl-tRNA(Sec) (archaeal/eukaryal route)
Step 2 of 2: O-phospho-L-seryl-tRNA(Sec):L-selenocysteinyl-tRNA synthase (EC 2.9.1.2). Genes: Sepsecs (A0A6I9L3W1)
  O-phospho-L-seryl-tRNA(Sec) + selenophosphate + H2O = L-selenocysteinyl-tRNA(Sec) + 2 phosphate [RHEA:25041]
